Gluconeogenesis in Aphanothece hegewaldii CCALA 016

Class: Carbohydrate biosynthesis. Proteins placed by automatic annotation (unreviewed entries).

Member: pyruvate, water dikinase (EC 2.7.9.2). Genes: C7H19_15820 (A0A2T1LVF5), C7H19_05200 (A0A2T1M1I8)
  pyruvate + ATP + H2O = phosphoenolpyruvate + AMP + phosphate + 2 H(+) [RHEA:11364]
Member: glucose-6-phosphate isomerase (EC 5.3.1.9). Genes: pgi (C7H19_18490, A0A2T1LTV6)
  alpha-D-glucose 6-phosphate = beta-D-fructose 6-phosphate [RHEA:11816]
Member: triose-phosphate isomerase (EC 5.3.1.1). Genes: tpiA (C7H19_16230, A0A2T1LVB4)
  D-glyceraldehyde 3-phosphate = dihydroxyacetone phosphate [RHEA:18585]
